EMBL GEMs Deferrisoma camini S3R1: Murein Biosynthesis
Organism: Deferrisoma camini S3R1
9 reactions and 5 genes.
The model file names no subsystems; reactions are grouped by the subsystem or pathway that their identifiers have in BiGG, VMH, KEGG or MetaCyc, so a group may be only a fragment of its pathway.

1. Murein D,D-carboxypeptidase (murein5p3p) (periplasm) (MDDCP5pp), EC 3.4.16.4
   H2O + Two linked disacharide pentapeptide and tripeptide murein units (uncrosslinked, middle of chain) => D-Alanine + Two linked disacharide tetrapeptide and tripeptide murein units (uncrosslinked, middle of chain)  (periplasm)

2. Murein polymerizing transglycosylase (MPTG)
   2 Undecaprenyl-diphospho-N-acetylmuramoyl-(N-acetylglucosamine)-L-ala-D-glu-meso-2,6-diaminopimeloyl-D-ala-D-ala [cytosol] => 2 H+ [cytosol] + 2 Undecaprenyl diphosphate [cytosol] + Two linked disacharide pentapeptide murein units (uncrosslinked, middle of chain) [periplasm]
   Genes: WP_025324292.1 or WP_084319329.1 or WP_084319514.1

3. Murein crosslinking transpeptidase 1A:(A2pm->D-ala) (periplasm) (MCTP1App)
   Two linked disacharide pentapeptide murein units (uncrosslinked, middle of chain) => D-Alanine + Two disacharide linked murein units, pentapeptide crosslinked tetrapeptide (A2pm->D-ala) (middle of chain)  (periplasm)
   Genes: WP_025321357.1 or WP_025323937.1

4. Murein D,D-carboxypeptidase (murein5px4p) (periplasm) (MDDCP1pp), EC 3.4.16.4
   H2O + Two disacharide linked murein units, pentapeptide crosslinked tetrapeptide (A2pm->D-ala) (middle of chain) => D-Alanine + Two disacharide linked murein units, tetrapeptide corsslinked tetrapeptide (A2pm->D-ala) (middle of chain)  (periplasm)

5. Murein crosslinking transpeptidase 1B:(A2pm->A2pm) (periplasm) (MCTP1Bpp)
   Two linked disacharide pentapeptide murein units (uncrosslinked, middle of chain) => D-Alanyl-D-alanine + Two disacharide linked murein units, pentapeptide corsslinked tripeptide (A2pm->A2pm) (middle of chain)  (periplasm)
   Genes: WP_025321357.1 or WP_025323937.1

6. Murein L,D-carboxypeptidase (murein5px3p) (periplasm) (MLDCP3App), EC 3.4.17.13
   H2O + Two disacharide linked murein units, pentapeptide corsslinked tripeptide (A2pm->A2pm) (middle of chain) => D-Alanyl-D-alanine + Two disacharide linked murein units, tripeptide crosslinked tripeptide (A2pm->A2pm) (middle of chain)  (periplasm)

7. Murein polymerizing transglycosylase 2 (three linked units) (MPTG2)
   Undecaprenyl-diphospho-N-acetylmuramoyl-(N-acetylglucosamine)-L-ala-D-glu-meso-2,6-diaminopimeloyl-D-ala-D-ala [cytosol] + Two linked disacharide pentapeptide murein units (uncrosslinked, middle of chain) [periplasm] => H+ [cytosol] + Undecaprenyl diphosphate [cytosol] + Three linked disacharide pentapeptide murein units (uncrosslinked, middle of chain) [periplasm]

8. Murein crosslinking transpeptidase 1A:(A2pm->D-ala) (periplasm) (MCTP2App)
   Three linked disacharide pentapeptide murein units (uncrosslinked, middle of chain) => 2 D-Alanine + Three disacharide linked murein units (pentapeptide crosslinked tetrapeptide (A2pm->D-ala) tetrapeptide corsslinked tetrapeptide (A2pm->D-ala)) (middle of chain)  (periplasm)
   Genes: WP_025321357.1 or WP_025323937.1

9. Murein D,D-carboxypeptidase (murein5px4px4p) (periplasm) (MDDCP2pp), EC 3.4.16.4
   H2O + Three disacharide linked murein units (pentapeptide crosslinked tetrapeptide (A2pm->D-ala) tetrapeptide corsslinked tetrapeptide (A2pm->D-ala)) (middle of chain) => D-Alanine + Three disacharide linked murein units (tetrapeptide crosslinked tetrapeptide (A2pm->D-ala) & tetrapeptide corsslinked tetrapeptide (A2pm->D-ala)) (middle of chain)  (periplasm)

Genes: WP_025321357.1, WP_025323937.1, WP_025324292.1, WP_084319329.1, WP_084319514.1